Cell cycle organisation > DNA replication > endoreduplication > somatic DNA topoisomerase VI complex > subunit TOP6A
Daucus carota, MapMan bin assignment (PLAZA 5.0)

Identifier: 13.2.6.1.1
Parent bin: Cell cycle organisation > DNA replication > endoreduplication > somatic DNA topoisomerase VI complex

Genes assigned to this bin (1):
- DCAR_009271
